MapMan bin: Protein homeostasis > ubiquitin-proteasome system > ubiquitin-fold protein conjugation > ubiquitin conjugation (ubiquitylation) > ubiquitin-ligase E3 activities > RBR-type E3 ligase activities > E3 ubiquitin ligase (ARA54)
Species: Glycine max
Database: MapMan bin assignment (MapMan store resource 533)
Identifier: 19.2.2.1.4.4.2
Parent bin: Protein homeostasis > ubiquitin-proteasome system > ubiquitin-fold protein conjugation > ubiquitin conjugation (ubiquitylation) > ubiquitin-ligase E3 activities > RBR-type E3 ligase activities

Genes assigned to this bin (1):
- LOC100500662 (RWD, IBR and zinc finger domain-containing protein)
